# Oxidative phosphorylation - Actinotignum timonense
KEGG pathway atim00190
Organism: Actinotignum timonense (Prokaryotes > Bacteria > Actinomycetota > Actinotignum)
The steps and any description are KEGG's general ones. This genome's genes are matched to them by orthology.
Class: Metabolism > Energy metabolism

[Genes]
- CYJ17_0006335: NAD(P)/FAD-dependent oxidoreductase [K03885; EC 1.6.5.9]
- CYJ17_0006260: cytochrome ubiquinol oxidase subunit I [K00425; EC 7.1.1.7]
- cydB (CYJ17_0006255): cytochrome d ubiquinol oxidase subunit II [K00426; EC 7.1.1.7]
- atpA (CYJ17_0004105): F0F1 ATP synthase subunit alpha [K02111; EC 7.1.2.2, 7.2.2.1]
- atpD (CYJ17_0004115): F0F1 ATP synthase subunit beta [K02112; EC 7.1.2.2, 7.2.2.1]
- CYJ17_0004110: F0F1 ATP synthase subunit gamma [K02115]
- CYJ17_0004100: F0F1 ATP synthase subunit delta [K02113]
- CYJ17_0004120: hypothetical protein [K02114]
- atpB (CYJ17_0004085): F0F1 ATP synthase subunit A [K02108]
- atpF (CYJ17_0004095): F0F1 ATP synthase subunit B [K02109]
- atpE (CYJ17_0004090): ATP synthase F0 subunit C [K02110]
- CYJ17_0003620: inorganic diphosphatase [K01507; EC 3.6.1.1]
- CYJ17_0001330: RNA degradosome polyphosphate kinase [K00937; EC 2.7.4.1]

[Modules complete in this genome]
- F-type ATPase, prokaryotes and chloroplasts (M00157)
